Organism: Triticum dicoccoides
Source: MapMan bin assignment (PLAZA 5.0) (part 2 of 3)

Transcriptional regulation, continued:
TRIDC4BG055180, TRIDC7AG027160, LOC119353517, LOC119295990, TRIDC7BG016670, TRIDC2AG064190, LOC119290637, LOC119309618, TRIDC7AG026050, LOC119326126, TRIDC3BG049360, LOC119301712, LOC119281683, LOC119307952, TRIDC5AG002310, LOC119277718, TRIDC4AG054420, LOC119286818, TRIDC2AG024890, LOC119341120, TRIDC7AG015090, TRIDC6BG039430, TRIDC7BG051640, LOC119341005, LOC119295713,
TRIDC3AG005070, TRIDC5BG024970, TRIDC6BG048820, TRIDC1BG012530, LOC119329087, LOC119324156, LOC119295127, LOC119281779, TRIDC1AG043180, TRIDC2AG045060, TRIDC1BG032140, LOC119365669, LOC119324011, TRIDC6BG036120, LOC119286411, TRIDC1BG069950, TRIDC5BG055980, TRIDC7BG055320, BEL1, TRIDC4AG031690, TRIDC6AG031930, TRIDC1AG036390, TRIDC6AG011050, TRIDC6AG013310, TRIDC7BG028570,
TRIDC7AG056190, TRIDC6BG018610, TRIDC3BG026940, LOC119267915, TRIDC4BG010100, TRIDC4AG039160, LOC119322600, TRIDC2AG043830, TRIDC1BG007250, TRIDC4AG044020, TRIDC2AG077780, LOC119341671, LOC119284688, TRIDC5AG000380, LOC119310073, TRIDC2AG059250, TRIDC1AG050030, TRIDC1BG026240, LOC119318105, TRIDC6BG047020, TRIDC4BG021910, LOC119269270, LOC119283457, TRIDC4AG041250, LOC119275793,
TRIDC3AG014180, TRIDC3AG023170, TRIDC3BG010980, LOC119285156, LOC119285152, LOC119340012, LOC119367596, TRIDC5BG011660, LOC119314968, TRIDC6BG019640, TRIDC6BG029420, LOC119281884, TRIDC3AG012610, TRIDC7AG075770, LOC119329008, TRIDC7AG034350, TRIDC2AG019700, TRIDC6BG024070, LOC119275701, TRIDC6AG039760, LOC119309477, TRIDC4BG048240, LOC119286807, LOC119274506, TRIDC3AG041730,
LOC119336868, TRIDC4AG062360, TRIDC3BG039300, TRIDC4BG038610, LOC119277014, LOC119309747, TRIDC2AG056670, TRIDC2AG010310, TRIDC7AG063770, TRIDC2BG018570, LOC119359272, LOC119316247, LOC119341095, TRIDC6AG028100, LOC119362356, TRIDC4AG028340, LOC119291714, TRIDC4AG011220, TRIDC5BG076890, LOC119331713, TRIDC2AG072250, LOC119363871, TRIDC2BG089960, LOC119318933, LOC119341155,
LOC119366078, LOC119311848, TRIDC3BG049870, TRIDC5AG047190, TRIDC7AG078260, LOC119289530, LOC119362720, TRIDC2AG035600, LOC119302246, TRIDC3BG073140, TRIDC1AG059700, TRIDC4AG016750, TRIDC3BG067780, LOC119329998, TRIDC7AG067240, TRIDC4AG049840, TRIDC3BG035480, TRIDC7AG017190, TRIDC2AG024050, TRIDC3BG022560, TRIDC5AG059870, LOC119278234, TRIDC5BG041490, LOC119365573, LOC119353592,
LOC119332614, TRIDC7AG037230, TRIDC2BG082040, TRIDC4AG049360, TRIDC5AG046920, TRIDC3BG018220, LOC119317968, TRIDC3AG038870, TRIDC2AG002010, TRIDC4BG054710, LOC119362756, TRIDC7AG074060, LOC119269329, TRIDC6AG037100, LOC119353942, TRIDC5AG058990, LOC119311963, LOC119295432, TRIDC2AG063580, TRIDC1BG016240, TRIDC2BG015380, LOC119275204, TRIDC3BG070170, LOC119337325, TRIDC5AG072090,
TRIDC5BG051940, LOC119291405, TRIDC7AG071700, LOC119284734, LOC119312311, TRIDC5AG037140, LOC119340683, TRIDC3AG019890, TRIDC2BG078290, TRIDC2BG018560, TRIDC3AG061470, LOC119355755, TRIDC5BG041520, TRIDC5BG049570, TRIDC6BG039900, LOC119358787, LOC119364190, TRIDC4AG052860, LOC119337591, TRIDC3AG060020, TRIDC3BG022230, LOC119305811, TRIDC7AG070060, TRIDC5AG039280, TRIDC2AG032220,
TRIDC3AG033290, LOC119325699, LOC119268999, TRIDC4AG051580, TRIDC2AG022510, TRIDC4BG011130, TRIDC7AG042690, LOC119292040, LOC119318473, TRIDC1BG005490, TRIDC1BG046510, LOC119290900, TRIDC6AG038670, TRIDC2AG081290, LOC119353245, LOC119328663, TRIDC4AG067420, TRIDC2BG047040, TRIDC2AG044350, TRIDC5BG071060, LOC119288764, TRIDC1BG034370, TRIDC6BG062600, TRIDC7BG017930, LOC119268846,
TRIDC7AG009460, LOC119330409, TRIDC2AG071190, LOC119302051, LOC119300678, TRIDC4AG000390, TRIDC4AG055220, TRIDC4BG040270, TRIDC7BG047650, LOC119275736, TRIDC6BG025750, TRIDC4BG013800, TRIDC6AG046110, TRIDC3BG057890, LOC119300901, LOC119365950, LOC119334279, TRIDC1BG032560, TRIDC2AG065740, LOC119284778, TRIDC5BG014380, LOC119324329, TRIDC4BG022740, TRIDC6AG015740, TRIDC4BG056390,
LOC119294900, LOC119307707, LOC119297207, LOC119289946, TRIDC2BG089840, TRIDC7AG013070, TRIDC4AG036040, LOC119267766, LOC119330236, TRIDC7AG073330, TRIDC2BG016990, LOC119301738, TRIDC5BG002550, LOC119297456, TRIDC3AG059690, TRIDC5AG036080, LOC119287091, TRIDC3BG013090, TRIDC3AG061680, TRIDC4BG062730, LOC119330677, TRIDC7AG003580, TRIDC2AG019260, TRIDC5AG018500, LOC119359014,
TRIDC5BG022740, LOC119323242, TRIDC1BG060330, TRIDC5AG070140, LOC119275581, LOC119276508, TRIDC1BG012940, TRIDC5BG033880, TRIDC5AG078610, LOC119290952, LOC119340502, TRIDC3AG064530, LOC119336007, LOC119323445, LOC119273129, LOC119307163, TRIDC2AG040690, LOC119349889, TRIDC7BG057850, TRIDC1BG048510, TRIDC7AG053470, LOC119275889, TRIDC5BG064860, LOC119338199, TRIDC2BG022850,
TRIDC2AG081320, TRIDC6AG023850, TRIDC2BG053160-19953, TRIDC4AG006600, TRIDC6AG017660, LOC119300425, LOC119298324, TRIDC2BG057950, LOC119301822, LOC119354772, LOC119362560, LOC119329065, TRIDC6AG044570, TRIDC7BG005240, TRIDC1AG059640, TRIDC2BG013750, TRIDC4AG013770, LOC119267673, TRIDC3BG080880, TRIDC7AG069100, LOC119324123, TRIDC5BG039790, TRIDC5AG037490, TRIDC3AG045310, TRIDC5AG044800,
TRIDC6BG048340, TRIDC5AG055560, LOC119340277, TRIDC2AG058120, LOC119336279, TRIDC1BG019490, TRIDC7BG041020, TRIDC1BG012380, LOC119307085, LOC119275394, LOC119359703, TRIDC2BG014640, TRIDC4AG006570, LOC119355600, LOC119327694, TRIDC1AG046930, LOC119331682, LOC119299239, LOC119293751, TRIDC7BG000610, LOC119311048, LOC119275185, TRIDC6AG042260, LOC119281659, TRIDC1BG068900,
LOC119286856, TRIDC1AG048840, TRIDC7AG044390, LOC119354257, LOC119306965, LOC119295631, TRIDC2BG055290, LOC119302429, TRIDC7BG059310, TRIDC6BG036780, TRIDC3BG017610, LOC119368164, TRIDC2AG009020, LOC119291119, TRIDC7BG063530, LOC119302769, LOC119365065, LOC119275147, TRIDC4BG042140, LOC119277350, LOC119268691, LOC119275885, TRIDC5BG064070, LOC119269709, TRIDC4BG058410,
LOC119364504, LOC119311850, LOC119276987, TRIDC5AG058370, LOC119362248, LOC119359429, LOC119332120, TRIDC4AG037240, TRIDC7AG047140, LOC119356386, TRIDC5BG055970, TRIDC4BG043050, LOC119287074, LOC119346921, TRIDC5AG045920, LOC119364399, TRIDC4BG028440, TRIDC1AG054430, TRIDC3AG061440, TRIDC1AG059780, TRIDC7AG026690, TRIDC3BG077450, LOC119317167, TRIDC5AG040090, LOC119327543,
LOC119304964, LOC119285566, LOC119333205, TRIDC3BG043360, LOC119302041, LOC119314713, LOC119309504, TRIDC5AG042120, TRIDC1AG033740, TRIDC3BG034910, TRIDC7AG046180, TRIDC3BG069990, TRIDC2AG068770, LOC119289400, LOC119332270, LOC119302548, TRIDC2AG011200, LOC119315246, LOC119287526, TRIDC7BG045080, LOC119320748, LOC119294548, LOC119308283, TRIDC7BG015900, LOC119349865,
TRIDC5BG074760, LOC119307344, LOC119306137, TRIDC2AG056640, LOC119272264, TRIDC1AG048550, TRIDC5AG068240, LOC119272133, LOC119338844, TRIDC7AG002850, LOC119335354, LOC119295017, TRIDC5BG014120, LOC119324137, LOC119340722, LOC119289337, TRIDC4AG053380, LOC119278108, LOC119293694, LOC119354157, TRIDC1AG013270, LOC119323520, LOC119290628, TRIDC3AG074850, LOC119323413,
TRIDC7BG016280, LOC119303584, LOC119269817, TRIDC4BG014170, LOC119330847, LOC119363478, TRIDC3BG066660, LOC119293132, TRIDC6BG033360, LOC119291213, LOC119277102, LOC119363162, TRIDC2BG021550, TRIDC5BG034650, TRIDC7BG038410, LOC119348942, TRIDC5BG017510, TRIDC7AG033890, LOC119338589, TRIDC2BG089930, LOC119270902, TRIDC1AG004020, TRIDC3BG053470, TRIDC4BG001710, TRIDC2BG010780,
TRIDC1AG041920, TRIDC7BG048500, LOC119367574, LOC119286593, TRIDC5AG010490, LOC119322296, LOC119367352, LOC119299332, LOC119275913, TRIDC3AG024780, TRIDC2AG030640, LOC119266778, LOC119331098, LOC119312488, LOC119319427, LOC119317253, TRIDC3AG040620, TRIDC5AG071700, TRIDC3AG021990, TRIDC1AG044580, TRIDC1AG061580, TRIDC2BG042830, LOC119272259, LOC119355473, LOC119333387,
TRIDC4AG028480, TRIDC5BG065190, LOC119293706, TRIDC2AG077890, LOC119336446, LOC119342106, LOC119305604, LOC119311890, LOC119354821, LOC119368028, LOC119293293, LOC119349647, LOC119332327, LOC119294921, LOC119332498, LOC119290882, TRIDC7AG026660, TRIDC1AG059680, TRIDC4BG012450, TRIDC4BG049410, TRIDC7AG057960, LOC119340364, LOC119317252, LOC119284505, LOC119317442,
LOC119365715, TRIDC3BG041570, TRIDC1BG059340, TRIDC2BG032360, LOC119291488, TRIDC3AG042690, LOC119322394, TRIDC7BG000850, TRIDC4BG008460, LOC119285250, LOC119277345, TRIDC6BG022350, TRIDC5BG026550, LOC119298971, TRIDC5AG029100, TRIDC4AG066940, LOC119317487, LOC119269427, LOC119272917, LOC119354845, TRIDC1BG035790, TRIDC6BG032200, LOC119288145, LOC119310848, TRIDC4BG034740,
LOC119307814, TRIDC3AG017080, TRIDC5AG058890, TRIDC4AG057600, TRIDC5BG024740, TRIDC2BG066730, LOC119299712, TRIDC2BG066890, TRIDC1AG057720, LOC119310669, LOC119295169, LOC119317711, TRIDC5AG053580, LOC119329459, TRIDC1AG032040, LOC119360702, TRIDC3AG054510, TRIDC3BG069340, LOC119341007, TRIDC3BG017480, TRIDC3BG046880, LOC119299246, TRIDC2BG035110, LOC119307218, LOC119293653,
LOC119357076, LOC119325297, TRIDC1BG038950, LOC119312426, LOC119299009, LOC119281458, TRIDC4AG039920, TRIDC2BG068370, LOC119283709, TRIDC4AG002260, LOC119291603, TRIDC1AG060990, TRIDC3BG072910, TRIDC5BG038250, TRIDC4AG057670, LOC119269942, TRIDC7AG007450, TRIDC3AG006730, TRIDC6BG015840, LOC119330348, TRIDC1AG038860, TRIDC2BG024310, LOC119337507, TRIDC3AG017110, TRIDC7AG078450,
LOC119270087, LOC119317522, LOC119334591, TRIDC1BG056660, LOC119277974, TRIDC7AG027110, TRIDC1BG046040, LOC119293932, TRIDC1BG062310, LOC119290954, LOC119365575, TRIDC2AG017790, TRIDC6BG038030, TRIDC2BG070230, LOC119355547, TRIDC2BG051850, LOC119337926, LOC119337002, TRIDC3BG017640, LOC119365034, TRIDC1AG029960, LOC119317166, LOC119312767, LOC119335608, LOC119333449,
TRIDC4BG025950, TRIDC2BG090030, LOC119286721, TRIDC1BG051140, TRIDC2BG016110, LOC119308422, LOC119354712, LOC119362365, LOC119352988, TRIDC1BG006760, TRIDC3AG069970, TRIDC4BG063860, LOC119268624, LOC119350715, TRIDC7AG013080, TRIDC5AG046620, TRIDC3AG024940, TRIDC7BG003140, TRIDC5AG022870, LOC119362313, LOC119318885, LOC119279786, TRIDC7BG070040, TRIDC3AG055860, TRIDC3AG040310,
LOC119267545, TRIDC2BG063690, LOC119331231, TRIDC2BG078440, LOC119289192, TRIDC7BG012720, TRIDC1AG044680, LOC119338941, TRIDC4BG002800, TRIDC2AG070660, TRIDC1AG062060, TRIDC6AG016840, TRIDC3BG038690, LOC119270191, TRIDC2BG014520, TRIDC6BG054700, TRIDC7AG036250, LOC119368108, TRIDC6AG004290, LOC119320080, LOC119345841, TRIDC3BG038730, LOC119359495, LOC119365054, TRIDC2BG090000,
TRIDC1AG026090, TRIDC5BG020460, TRIDC5AG054490, LOC119312206, LOC119337749, TRIDC5BG045830, TRIDC2AG064200, TRIDC5BG082480, LOC119294966, TRIDC5AG076110, TRIDC1BG070030, TRIDC3BG070190, LOC119291812, TRIDC4BG021000, TRIDC5AG003020, TRIDC5AG036610, TRIDC1AG033580, TRIDC4AG002410, TRIDC5AG075590, TRIDC4AG001730, TRIDC3BG025950, LOC119317257, LOC119329045, TRIDC1AG046370, LOC119365067,
LOC119292239, LOC119310935, TRIDC5BG043310, LOC119362989, LOC119340894, TRIDC1BG014760, TRIDC1AG044880, TRIDC4BG053980, LOC119311996, LOC119276126, TRIDC2AG054100, TRIDC7BG073110, LOC119277210, LOC119277771, TRIDC6BG028830, LOC119299858, TRIDC3BG064950, TRIDC4AG047460, LOC119276692, LOC119299320, TRIDC1BG071950, LOC119355861, LOC119334692, TRIDC2BG055710, LOC119272048,
TRIDC3BG016600, LOC119323249, LOC119363588, TRIDC1BG018220, TRIDC3AG038390, TRIDC7BG044540, TRIDC7AG015820, LOC119305542, TRIDC2AG081280, TRIDC3BG012270, TRIDC2BG085500, TRIDC2BG040850, TRIDC4AG040600, LOC119267719, TRIDC1BG062600, LOC119353915, TRIDC4BG053380, TRIDC5AG000400, TRIDC4BG008060, LOC119308206, TRIDC3AG037080, TRIDC6AG023860, LOC119275748, LOC119354431, LOC119295919,
LOC119307350, TRIDC5BG041210, TRIDC4AG011850, TRIDC7BG003190, LOC119353798, LOC119295330, LOC119317064, LOC119348761, LOC119340654, TRIDC3AG034260, LOC119353206, TRIDC4BG031370, LOC119361629, LOC119286318, LOC119366384, TRIDC4AG028410, LOC119328919, LOC119285058, LOC119312294, LOC119334758, TRIDC2BG085930, LOC119308423, LOC119318558, LOC119353281, LOC119269019,
TRIDC4AG048530, TRIDC1BG044490, TRIDC2AG041000, TRIDC2AG059170, LOC119309252, TRIDC5AG070830, TRIDC5BG083790, LOC119316292, TRIDC2AG060630, LOC119302201, TRIDC3AG062540, TRIDC7BG066140, LOC119272364, TRIDC7AG050790, LOC119360509, TRIDC2BG074990, LOC119358936, TRIDC2AG050990, TRIDC6BG054850, LOC119326142, TRIDC3AG030560, LOC119292768, TRIDC2AG041770, TRIDC3BG087210, TRIDC5BG030910,
LOC119325670, TRIDC4BG053870, TRIDC2BG039960, TRIDC7AG039080, LOC119366302, LOC119353406, LOC119322535, TRIDC4AG064390, TRIDC5AG024610, TRIDC3AG053790, TRIDC3AG062120, TRIDC3AG043030, LOC119268153, TRIDC3AG048940, LOC119275077, TRIDC2AG055910, TRIDC7AG025000, TRIDC4BG055610, TRIDC1AG062200, LOC119283405, TRIDC3BG024070, TRIDC6AG014860, LOC119326648, LOC119302322, LOC119289368,
TRIDC1AG007920, LOC119277823, TRIDC1BG069960, LOC119367943, LOC119292198, TRIDC7BG044180, LOC119307101, LOC119331492, LOC119326757, TRIDC7AG003070, LOC119332721, TRIDC2BG000350, TRIDC7AG025680, LOC119303298, TRIDC2BG045670, TRIDC4AG033380, TRIDC3AG070940, LOC119337294, LOC119269296, TRIDC6AG006620, TRIDC5AG073160, LOC119325954, LOC119286263, TRIDC6BG027420, TRIDC6BG002730,
TRIDC6BG047910, LOC119340969, LOC119268003, LOC119325002, LOC119290657, TRIDC3AG035120, LOC119328035, LOC119307657, TRIDC7AG054460, TRIDC7AG032340, TRIDC1BG066400, TRIDC5BG011730, TRIDC1BG035890, LOC119275357, TRIDC3AG070210, TRIDC1BG062640, TRIDC2BG091090, LOC119303006, TRIDC2AG019220, LOC119330354, LOC119356061, TRIDC3BG017980, LOC119368188, LOC119304135, TRIDC3BG059120,
TRIDC1AG016350, TRIDC1BG068090, TRIDC2BG058680, TRIDC7BG015830, TRIDC2BG029150, LOC119310312, LOC119337971, TRIDC2BG070660, TRIDC6BG021410, TRIDC1BG056890, LOC119268960, TRIDC4BG011170, TRIDC3BG052920, LOC119267873, TRIDC2BG006300, TRIDC3AG050070, LOC119366547, LOC119341221, TRIDC6BG027340, TRIDC6AG051970, TRIDC3AG009340, TRIDC3AG018330, TRIDC5BG025730, TRIDC3BG008320, TRIDC4AG049410,
TRIDC5BG067320, LOC119302375, TRIDC3BG052980, LOC119311681, LOC119349632, LOC119271165, TRIDC4AG024620, LOC119286368, LOC119368036, TRIDC4AG020160, LOC119329333, TRIDC3AG030830, TRIDC2BG071300, TRIDC1AG054780, LOC119340188, TRIDC3BG062180, LOC119327752, LOC119305831, LOC119324995, TRIDC2BG053690, LOC119329440, LOC119318103, TRIDC4AG052580, LOC119279327, TRIDC2BG087960,
LOC119341949, TRIDC4AG028350, LOC119365179, TRIDC3BG031200, LOC119365745, LOC119289177, LOC119310493, LOC119295332, LOC119337481, TRIDC1BG068670, TRIDC4AG048540, LOC119365097, TRIDC4BG034850, LOC119356368, TRIDC2AG049180, LOC119297910, TRIDC2BG068250, LOC119330645, TRIDC1AG028970, TRIDC3BG082130, TRIDC2BG051830, LOC119336110, TRIDC4BG018160, LOC119302386, TRIDC1BG062280,
TRIDC3AG068800, LOC119353749, LOC119314306, TRIDC3AG051860, LOC119299873, LOC119356887, LOC119365918, TRIDC5BG039120, TRIDC6BG050140, LOC119306138, TRIDC4BG055140, TRIDC2AG075700, TRIDC5AG070820, LOC119293600, TRIDC4BG037080, TRIDC3BG079460, TRIDC2BG076400, LOC119311067, TRIDC3AG068440, LOC119351829, LOC119334407, TRIDC1AG021290, LOC119272056, LOC119351948, TRIDC4AG036580,
LOC119355236, LOC119363975, TRIDC1AG039320, LOC119286766, TRIDC5AG019810, LOC119323608, LOC119333194, TRIDC1AG055770, LOC119352144, TRIDC3BG038050, LOC119335824, LOC119332305, LOC119284772, TRIDC1AG053350, TRIDC2BG090040, LOC119295456, TRIDC3AG031240, TRIDC3AG052650, TRIDC5BG077670, TRIDC1BG054820, TRIDC2AG032170, LOC119299532, TRIDC3BG069560, LOC119284536, LOC119305430,
LOC119308224, TRIDC3BG029650, LOC119278316, TRIDC3AG054050, TRIDC4BG002730, TRIDC1AG010090, LOC119304159, TRIDC7AG058600, TRIDC2AG033700, LOC119316336, TRIDC1BG013910, TRIDC1BG053840, TRIDC2AG042040, TRIDC7BG020220, TRIDC4AG059510, TRIDC3AG022920, LOC119324225, TRIDC2AG069030, TRIDC5AG026380, TRIDC3BG037060, LOC119291728, LOC119283553, TRIDC5AG024570, TRIDC1BG047240, LOC119301818,
TRIDC7AG014200, TRIDC1AG040900, LOC119305682, LOC119323292, TRIDC7AG047360, TRIDC7AG035420, TRIDC6BG058300, TRIDC7AG047670, TRIDC4BG013000, LOC119318344, LOC119286343, TRIDC3AG013740, LOC119331663, TRIDC7AG027180, TRIDC3AG013260, LOC119322054, LOC119294671, LOC119291513, LOC119269299, TRIDC2BG090100, TRIDC3BG048160, LOC119363403, LOC119368357, TRIDC4BG015420, LOC119338824,
TRIDC3BG058870, LOC119293849, TRIDC1AG033510, LOC119318968, TRIDC4BG006920, TRIDC5AG058390, LOC119303791, TRIDC5AG077700, TRIDC7AG046660, TRIDC4BG000600, LOC119340145, TRIDC4BG042920, TRIDC3AG000910, LOC119295412, LOC119358079, TRIDC3BG047000, LOC119287886, LOC119288773, LOC119341592, TRIDC1AG006280, LOC119325524, TRIDC5BG043800, TRIDC5AG037590, LOC119342139, TRIDC5AG041500,
TRIDC2BG074390, LOC119288466, TRIDC6AG052040, LOC119300892, TRIDC4BG049840, LOC119316819, TRIDC2AG011960, TRIDC3AG032480, LOC119270130, LOC119276783, TRIDC3BG041620, LOC119322724, TRIDC1BG014540, TRIDC5BG076860, TRIDC2AG070620, LOC119285458, TRIDC1BG055660, LOC119269763, TRIDC7AG025990, TRIDC6BG065300, LOC119305425, TRIDC3AG051560, LOC119363286, LOC119340689, TRIDC5AG016900,
LOC119305239, LOC119277269, TRIDC4BG052680, LOC119328483, TRIDC4BG030200, LOC119330138, TRIDC7BG068610, TRIDC6BG029170, TRIDC7AG045170, TRIDC3AG033860, TRIDC6BG045560, LOC119302644, LOC119297217, TRIDC3AG066700, TRIDC1AG048750, TRIDC1BG058940, LOC119312015, TRIDC7BG020340, TRIDC4AG031610, TRIDC2BG078430, LOC119272321, TRIDC3BG019900, TRIDC3AG054190, TRIDC3AG056390, LOC119359079,
LOC119308784, LOC119330194, TRIDC5BG063840, TRIDC1AG054800, TRIDC7BG044290, LOC119276253, TRIDC4BG039040, TRIDC5AG041960, LOC119327493, TRIDC2AG060240, LOC119299794, LOC119267728, LOC119365562, LOC119293946, LOC119293201, LOC119311008, LOC119285024, TRIDC4BG009270, TRIDC2AG079330, TRIDC3AG045510, TRIDC4BG022060, TRIDC5AG020650, TRIDC3AG068630, LOC119276929, TRIDC1BG069860,
TRIDC3AG059790, TRIDC1AG038160, TRIDC1BG055710, TRIDC4BG017510, LOC119365992, TRIDC5BG025720, TRIDC2BG046820, LOC119297415, TRIDC2BG040030, LOC119318275, LOC119338284, TRIDC6AG024480, TRIDC5AG038820, LOC119293611, LOC119271631, LOC119323149, LOC119318228, LOC119362358, TRIDC2BG002030, TRIDC4AG045640, TRIDC4BG016760, TRIDC2AG055810, LOC119276829, TRIDC3AG049280, TRIDC2AG037120,
TRIDC7AG062040, LOC119348772, TRIDC3BG022450, LOC119320209, LOC119331250, LOC119363294, TRIDC5BG076260, TRIDC6AG039630, TRIDC5AG041900, LOC119275225, TRIDC5BG061490, TRIDC1BG043770, LOC119291062, LOC119300351, TRIDC1BG046170, TRIDC1BG054360, TRIDC3AG033890, LOC119355636, TRIDC1BG060360, LOC119368408, TRIDC7BG048400, LOC119310419, LOC119340470, LOC119267285, TRIDC2AG069740,
TRIDC1BG050930, TRIDC5BG050400, TRIDC5AG033370, TRIDC1BG001700, TRIDC1BG058570, LOC119270247, TRIDC1AG030500, TRIDC7AG003620, LOC119331408, LOC119302040, TRIDC7AG077080, TRIDC3AG018510, LOC119307580, LOC119298356, LOC119365185, TRIDC1AG061530, TRIDC2AG059920, LOC119274263, TRIDC4AG003830, TRIDC2BG063950, LOC119284519, LOC119366597, TRIDC2BG008900, TRIDC6AG040920, LOC119277501,
TRIDC1BG070570, LOC119357241, TRIDC2AG061600, LOC119272359, TRIDC6AG001250, TRIDC2AG049080, LOC119368159, TRIDC1BG069240, LOC119301421, TRIDC6AG019710, LOC119277078, TRIDC3BG065610, LOC119361917, TRIDC5BG025320, TRIDC5AG034820, LOC119297214, LOC119279973, LOC119316726, LOC119267208, TRIDC7BG047200, LOC119363322, LOC119279666, TRIDC7AG000030, TRIDC5BG076800, LOC119364894,
TRIDC2AG027900, TRIDC4AG053450, TRIDC1BG044620, LOC119291049, TRIDC7AG009450, LOC119326706, LOC119337707, TRIDC4AG044920, LOC119327881, LOC119275761, TRIDC5BG058460, LOC119332635, LOC119353272, LOC119334374, TRIDC4BG001610, LOC119368067, LOC119303202, LOC119306699, TRIDC2BG087470, TRIDC2AG075070, TRIDC6AG015170, TRIDC4AG039280, TRIDC3AG049470, LOC119275697, LOC119338849,
LOC119339194, TRIDC1BG006470, LOC119331586, TRIDC4AG039960, TRIDC5AG036720, TRIDC2BG084520, LOC119326688, TRIDC3BG080990, TRIDC7BG007230, TRIDC1BG046550, TRIDC5BG056870, LOC119301453, LOC119344938, TRIDC3BG058370, TRIDC1BG051540, LOC119366771, TRIDC5AG060800, LOC119271595, TRIDC4AG056400, TRIDC6BG043710, TRIDC4BG055130, TRIDC2BG050100, TRIDC5AG034240, LOC119317744, LOC119345533,
LOC119307527, TRIDC4AG020230, LOC119292171, TRIDC4AG041890, LOC119280938, TRIDC5BG036890, TRIDC5BG067510, TRIDC7BG023000, LOC119310256, LOC119268540, TRIDC2BG063680, TRIDC6BG042880, LOC119324763, TRIDC3BG055830, TRIDC2BG045330, LOC119285493, TRIDC5BG052680, TRIDC3BG046930, LOC119267073, TRIDC5AG070270, TRIDC5AG036050, TRIDC4AG067750, TRIDC6AG033310, TRIDC1BG000730, LOC119322762,
LOC119323697, TRIDC6AG019950, LOC119365313, LOC119327968, LOC119339971, TRIDC5AG001790, TRIDC3BG063130, LOC119317581, TRIDC1BG056040, LOC119362328, LOC119310836, TRIDC7AG052620, LOC119368031, LOC119316343, TRIDC7BG005440, TRIDC1AG014550, TRIDC2AG053470, TRIDC7AG058750, LOC119355754, TRIDC2BG090110, TRIDC1BG056140, LOC119353846, TRIDC3AG066630, TRIDC4AG055740, TRIDC1AG039490,
TRIDC4AG068640, TRIDC7BG006030, TRIDC7AG026230, TRIDC7AG032020, LOC119348934, TRIDC2AG072290, TRIDC3AG008030, TRIDC1AG028190, LOC119355701, LOC119307342, LOC119363154, TRIDC2AG064020, LOC119273687, TRIDC7BG046180, LOC119357353, LOC119269111, LOC119331276, LOC119285575, TRIDC1BG050430, LOC119356690, LOC119332546, TRIDC1BG034740, TRIDC6BG068710, LOC119297661, TRIDC5BG037950,
LOC119314606, TRIDC5BG043980, TRIDC4BG015250, LOC119294045, TRIDC6AG036260, LOC119350509, LOC119368643, LOC119275745, TRIDC3AG015220, TRIDC5BG028340, LOC119298306, LOC119317771, LOC119303357, TRIDC2BG050430, TRIDC2BG090120, TRIDC3AG037780, LOC119362401, TRIDC3AG062200, TRIDC3BG011840, LOC119293274, TRIDC3BG057180, TRIDC3AG057600, TRIDC7BG001290, TRIDC6BG058690, TRIDC6BG001490

MapMan bin: RNA biosynthesis
Identifier: 15
Child terms with annotated genes: RNA biosynthesis > DNA-dependent RNA polymerase (Pol) complexes (80); RNA biosynthesis > RNA polymerase I-dependent transcription (20); RNA biosynthesis > RNA polymerase II-dependent transcription (346); RNA biosynthesis > RNA polymerase III-dependent transcription (46); RNA biosynthesis > transcriptional regulation (3182); RNA biosynthesis > organelle machinery (257)
